Transport, Outer Membrane in Clostridium fallax DSM 2631
Subsystem of EMBL GEMs Clostridium fallax DSM 2631, a genome-scale metabolic model of Clostridium fallax DSM 2631. It holds 9 reactions and 1 gene.
The model file names no subsystems; reactions are grouped by the subsystem or pathway that their identifiers have in BiGG, VMH, KEGG or MetaCyc, so a group may be only a fragment of its pathway.

- 1,3-Propanediol [extracellular space] <=> 1,3-Propanediol [periplasm]. 1,3-propanediol transporter via diffusion (extracellular to periplasm), no gene assigned.
- 2-Oxobutanoate [extracellular space] <=> 2-Oxobutanoate [periplasm]. 2-oxobutanoate transport via diffusion (extracellular to periplasm), encoded by WP_072893561.1.
- 4-Hydroxybenzaldehyde [extracellular space] <=> 4-Hydroxybenzaldehyde [periplasm]. 4-hydroxybenzaldehyde transport via diffusion (extracellular to periplasm), encoded by WP_072893561.1.
- 4-Hydroxybenzoate [extracellular space] <=> 4-Hydroxybenzoate [periplasm]. 4-Hydroxybenzoate transport (extracellular), encoded by WP_072893561.1.
- Benzaldehyde [periplasm] <=> Benzaldehyde [extracellular space]. Benzaldehyde transport via diffusion (Extra-organism to periplasm), encoded by WP_072893561.1.
- Guanine [extracellular space] <=> Guanine [periplasm]. Guanine transport via diffusion (extracellular to periplasm), encoded by WP_072893561.1.
- Oxalate [extracellular space] <=> Oxalate [periplasm]. Oxalate:Formate antiporter (extracellular to periplasm), encoded by WP_072893561.1.
- Protoheme [periplasm] => Protoheme [extracellular space]. Protoheme transport irreversible out via diffusion (periplasm to extracellular), no gene assigned.
- Toluene [extracellular space] <=> Toluene [periplasm]. Toluene  outer membrane porin transport, encoded by WP_072893561.1.